Organism: Mus musculus
EC: 2.8.2.-

Function:
Transfers a sulfate to position 3 of non-reducing beta-galactosyl residues in N-glycans and core2-branched O-glycans. Has high activity towards Gal-beta-1,4-GlcNAc, Gal-beta-1,4(Fuc-alpha-1,3)GlcNAc and lower activity towards Gal-beta-1,3(Fuc-alpha-1,4)GlcNAc (By similarity).

Reactions catalysed:
Galactosylceramide (d18:1/16:0) + Phosphoadenosine phosphosulfate => 3-O-Sulfogalactosylceramide (d18:1/24:0) + Adenosine 3',5'-diphosphate
Galabiosylceramide (d18:1/22:0) + Phosphoadenosine phosphosulfate => Galabiosylceramide-sulfate + Adenosine 3',5'-diphosphate

Enzyme or complex: Galactosylceramide sulfotransferase (Galactose-3-O-sulfotransferase 3, Gal3st3, UniProt P61315)